L-leucine degradation in Colletotrichum orbiculare MAFF 240422

Class: Amino-acid degradation. Proteins placed by automatic annotation (unreviewed entries).

Sub-pathway: (S)-3-hydroxy-3-methylglutaryl-CoA from 3-isovaleryl-CoA
Step 2 of 3: methylcrotonoyl-CoA carboxylase (EC 6.4.1.4). Genes: Cob_v005961 (A0A484FSV4)
  3-methylbut-2-enoyl-CoA + hydrogencarbonate + ATP = 3-methyl-(2E)-glutaconyl-CoA + ADP + phosphate + H(+) [RHEA:13589]
